Organism: Citrus clementina
Source: MapMan bin assignment (PLAZA 5.0)

Subunit alpha (1):
- LOC18050600 (ferredoxin-thioredoxin reductase, variable chain)

Subunit beta (1):
- LOC18038724 (ferredoxin-thioredoxin reductase catalytic chain, chloroplastic)

MapMan bin: Redox homeostasis > thiol-based redox regulation > thioredoxin reductase activities > ferredoxin-dependent thioredoxin reductase (FTR) complex
Identifier: 10.4.1.2
Parent bin: Redox homeostasis > thiol-based redox regulation > thioredoxin reductase activities
Child terms with annotated genes: Redox homeostasis > thiol-based redox regulation > thioredoxin reductase activities > ferredoxin-dependent thioredoxin reductase (FTR) complex > subunit alpha (1); Redox homeostasis > thiol-based redox regulation > thioredoxin reductase activities > ferredoxin-dependent thioredoxin reductase (FTR) complex > subunit beta (1)
